LPS core biosynthesis in Rhizobium grahamii

Class: Bacterial outer membrane biogenesis. Proteins placed by automatic annotation (unreviewed entries).

Member: lipid IVA 3-deoxy-D-manno-octulosonic acid transferase (EC 2.4.99.12). Genes: FZ934_01310 (A0A5Q0C5K4)
  lipid IVA (E. coli) + CMP-3-deoxy-beta-D-manno-octulosonate = alpha-Kdo-(2->6)-lipid IVA (E. coli) + CMP + H(+) [RHEA:28066]
